A KEGG organism pathway
Organism: Komagataeibacter medellinensis (Prokaryotes > Bacteria > Alphaproteobacteria > Komagataeibacter)
The steps and any description are KEGG's general ones. This genome's genes are matched to them by orthology.

[Reaction sequence 1]
Step 1: 5-(2-Hydroxyethyl)-4-methylthiazole => 4-Methyl-5-(2-phosphooxyethyl)thiazole. ATP + 5-(2-Hydroxyethyl)-4-methylthiazole <=> ADP + 4-Methyl-5-(2-phosphooxyethyl)thiazole (R04448, EC 2.7.1.50). Catalysed by hydroxyethylthiazole kinase: GLX_27410.
Step 2: New starting compound: 4-Amino-5-hydroxymethyl-2-methylpyrimidine => 4-Amino-2-methyl-5-(phosphooxymethyl)pyrimidine. ATP + 4-Amino-5-hydroxymethyl-2-methylpyrimidine <=> ADP + 4-Amino-2-methyl-5-(phosphooxymethyl)pyrimidine (R03471, EC 2.7.1.49). Catalysed by hydroxymethylpyrimidine/phosphomethylpyrimidine kinase: GLX_13310.
Step 3: 4-Amino-2-methyl-5-(phosphooxymethyl)pyrimidine => 4-Amino-5-hydroxymethyl-2-methylpyrimidine diphosphate. ATP + 4-Amino-2-methyl-5-(phosphooxymethyl)pyrimidine <=> ADP + 4-Amino-5-hydroxymethyl-2-methylpyrimidine diphosphate (R04509, EC 2.7.4.7). Catalysed by hydroxymethylpyrimidine/phosphomethylpyrimidine kinase: GLX_13310.
Step 4: 4-Amino-5-hydroxymethyl-2-methylpyrimidine diphosphate + 4-Methyl-5-(2-phosphooxyethyl)thiazole => Thiamin monophosphate. 4-Amino-5-hydroxymethyl-2-methylpyrimidine diphosphate + 4-Methyl-5-(2-phosphooxyethyl)thiazole <=> Diphosphate + Thiamin monophosphate (R03223, EC 2.5.1.3). Catalysed by thiamine-phosphate pyrophosphorylase: GLX_00110, GLX_20930.

[Reaction sequence 2 (genes listed for only part of it)]
Step 1: Sulfur-carrier protein => Adenylyl-[sulfur-carrier protein]. Reaction R07459. No gene is listed for this step.
Step 2: Adenylyl-[sulfur-carrier protein] => Thiocarboxy-[sulfur-carrier protein]. Reaction R07461. No gene is listed for this step.
Step 3: New starting compound: Glycine => Iminoglycine. Glycine + Oxygen <=> Iminoglycine + Hydrogen peroxide (R07463, EC 1.4.3.19). Catalysed by glycine oxidase: thiO (GLX_00080).
Step 4: 1-Deoxy-D-xylulose 5-phosphate + Iminoglycine + Thiocarboxy-[sulfur-carrier protein] => 2-[(2R,5Z)-2-Carboxy-4-methylthiazol-5(2H)-ylidene]ethyl phosphate. 1-Deoxy-D-xylulose 5-phosphate + Iminoglycine + Thiocarboxy-[sulfur-carrier protein] <=> 2-[(2R,5Z)-2-Carboxy-4-methylthiazol-5(2H)-ylidene]ethyl phosphate + Sulfur-carrier protein + 2 H2O (R10247, EC 2.8.1.10). Catalysed by thiazole synthase: GLX_00100.
Step 5: 2-[(2R,5Z)-2-Carboxy-4-methylthiazol-5(2H)-ylidene]ethyl phosphate => 2-(2-Carboxy-4-methylthiazol-5-yl)ethyl phosphate. Reaction R09977. No gene is listed for this step.
Step 6: New starting compound: Aminoimidazole ribotide => 4-Amino-2-methyl-5-(phosphooxymethyl)pyrimidine. Aminoimidazole ribotide + S-Adenosyl-L-methionine <=> 4-Amino-2-methyl-5-(phosphooxymethyl)pyrimidine + 5'-Deoxyadenosine + L-Methionine + Formate + CO (R03472, EC 4.1.99.17). Catalysed by phosphomethylpyrimidine synthase: GLX_20090.
Step 7: 4-Amino-2-methyl-5-(phosphooxymethyl)pyrimidine => 4-Amino-5-hydroxymethyl-2-methylpyrimidine diphosphate. Reaction R04509 (GLX_13310), as in step 3 of reaction sequence 1.
Step 8: 4-Amino-5-hydroxymethyl-2-methylpyrimidine diphosphate + 2-(2-Carboxy-4-methylthiazol-5-yl)ethyl phosphate => Thiamin monophosphate. 4-Amino-5-hydroxymethyl-2-methylpyrimidine diphosphate + 2-(2-Carboxy-4-methylthiazol-5-yl)ethyl phosphate <=> Thiamin monophosphate + Diphosphate + CO2 (R10712, EC 2.5.1.3). Catalysed by thiamine-phosphate pyrophosphorylase: GLX_00110, GLX_20930.
Step 9: Thiamin monophosphate => Thiamin diphosphate. ATP + Thiamin monophosphate <=> ADP + Thiamin diphosphate (R00617, EC 2.7.4.16). Catalysed by thiamine-monophosphate kinase: GLX_27340.

[Further reactions]
* Thiamin diphosphate => Thiamin triphosphate. Thiamin diphosphate + ADP <=> Thiamin triphosphate + AMP (R11319, EC 2.7.4.3). Catalysed by adenylate kinase: GLX_10460.
* Thiamine => 4-Amino-5-hydroxymethyl-2-methylpyrimidine + 5-(2-Hydroxyethyl)-4-methylthiazole. Thiamine + H2O <=> 4-Amino-5-hydroxymethyl-2-methylpyrimidine + 5-(2-Hydroxyethyl)-4-methylthiazole + H+ (R02133, EC 3.5.99.2). Catalysed by thiaminase (transcriptional activator TenA): GLX_25490.
* 4-Amino-5-aminomethyl-2-methylpyrimidine => 4-Amino-5-hydroxymethyl-2-methylpyrimidine. 4-Amino-5-aminomethyl-2-methylpyrimidine + H2O <=> 4-Amino-5-hydroxymethyl-2-methylpyrimidine + Ammonia (R09993, EC 3.5.99.2). Catalysed by thiaminase (transcriptional activator TenA): GLX_25490.
* D-Glyceraldehyde 3-phosphate + Pyruvate => 1-Deoxy-D-xylulose 5-phosphate. Pyruvate + D-Glyceraldehyde 3-phosphate <=> 1-Deoxy-D-xylulose 5-phosphate + CO2 (R05636, EC 2.2.1.7). Catalysed by 1-deoxy-D-xylulose-5-phosphate synthase: GLX_06590, GLX_13910.
* [Enzyme]-cysteine + L-Cysteine => [Enzyme]-S-sulfanylcysteine. [Enzyme]-cysteine + L-Cysteine <=> [Enzyme]-S-sulfanylcysteine + L-Alanine (R07460, EC 2.8.1.7). Catalysed by cysteine desulfurase: GLX_24020, GLX_24030.

The pathway described above: Thiamine metabolism - Komagataeibacter medellinensis
KEGG pathway gxy00730
Class: Metabolism > Metabolism of cofactors and vitamins

[Modules complete in this genome]
* Thiamine salvage pathway, HMP/HET => TMP (M00899)
